A KEGG organism pathway
Organism: Varroa destructor (honeybee mite) (Eukaryotes > Animals > other Arthropods > Chelicerates)
Genes are placed on KEGG's reference pathway by orthology. The organism may not use every step.

Genes:
  111250460: dynein heavy chain, cytoplasmic-like [K10413]
  btv (111249533): cytoplasmic dynein 2 heavy chain 1-like [K10414]
  111250003: cytoplasmic dynein 1 intermediate chain 2-like isoform X1 [K10415]
  Dlic (111243427): cytoplasmic dynein 1 light intermediate chain 2-like isoform X1 [K10416]
  111248908: cytoplasmic dynein 2 light intermediate chain 1-like [K10417]
  111253716: dynein light chain 2, cytoplasmic [K10418]
  111243978: dynein light chain roadblock-type 1-like [K10419]
  111253794: dynactin subunit 1-like [K04648]
  DCTN2-p50 (111245604): dynactin subunit 2-like [K10424]
  DCTN3-p24 (111246300): dynactin subunit 3-like isoform X1 [K10425]
  DCTN4-p62 (111255355): dynactin subunit 4-like isoform X1 [K10426]
  DCTN5-p25 (111245362): dynactin subunit 5-like [K10427]
  DCTN6-p27 (111244917): dynactin subunit 6-like isoform X1 [K10428]
  Arp1 (111250611): beta-centractin-like isoform X1 [K16575]
  Arp10 (111253901): actin-related protein 10-like [K16576]
  cpa (111246795): F-actin-capping protein subunit alpha-like [K10364]
  cpb (111252718): F-actin-capping protein subunit beta isoforms 1 and 2-like [K10365]
  111248601: protein Hook homolog 3-like isoform X1 [K16536]
  111251545: tubulin alpha-1C chain-like [K07374]
  111253874: tubulin alpha-8 chain-like [K07374]
  111254752: tubulin alpha-1D chain [K07374]
  111254898: tubulin alpha-1A chain-like isoform X1 [K07374]
  111248922: tubulin alpha-8 chain-like isoform X1 [K07374]
  111250812: tubulin alpha-2 chain-like [K07374]
  111251455: tubulin beta chain-like [K07375]
  111245761: tubulin beta chain-like isoform X1 [K07375]
  111245962: tubulin beta chain [K07375]
  111253776: tubulin beta chain-like [K07375]
  111245385: tubulin gamma-1 chain-like isoform X1 [K10389]
  Khc (111243461): kinesin heavy chain-like isoform X1 [K10396; EC 5.6.1.3]
  Klc (111253237): kinesin light chain-like isoform X1 [K10407]
  111248725: kinesin-like protein KIF3A isoform X1 [K10394]
  111247441: kinesin-like protein KIF3B [K20196]
  Kap3 (111251457): kinesin-associated protein 3-like isoform X1 [K25388]
  111250140: osmotic avoidance abnormal protein 3-like isoform X1 [K20198]
  unc-104 (111252321): kinesin-like protein unc-104 isoform X1 [K10392]
  111246512: kinesin-like protein KIF13A isoform X1 [K17914]
  111246251: kinesin-like protein KIN-7L [K10395]
  Klp31E (111248670): kinesin-like protein KIF21B isoform X1 [K24185]
  111248567: kinesin-like protein KIF11 [K10398]
  111243823: kinesin-like protein KIF20A isoform X1 [K10402]
  111243826: kinesin-like protein KIF20A [K10402]
  pav (111245427): kinesin-like protein KIF23 isoform X1 [K17387]
  111245844: kinesin-like protein KIF23 isoform X1 [K17387]
  111246949: kinesin-like protein KIF23 [K17387]
  111250659: uncharacterized protein LOC111250659 isoform X1 [K11498]
  111254048: kinesin-like protein KIF19 isoform X1 [K26157]
  111253601: kinesin-like protein KIF2A isoform X1 [K10393]
  111248976: kinesin-like protein KIF2A [K10393]
  111250417: kinesin-like protein KIF2A isoform X1 [K10393]
  111248195: uncharacterized protein LOC111248195 [K10405; EC 5.6.1.4]
  ncd (111248851): kinesin-like protein klpA isoform X1 [K10405; EC 5.6.1.4]
  Myo61F (111248589): unconventional myosin-Ic-like isoform X1 [K10356]
  ninaC (111253782): myosin-IIIb-like isoform X1 [K08834; EC 2.7.11.1]
  didum (111251598): unconventional myosin-Va-like [K10357]
  jar (111248158): unconventional myosin-VI-like isoform X1 [K10358]
  ck (111254424): myosin-VIIa-like isoform X1 [K10359]
  111254917: unconventional myosin-IXb-like isoform X1 [K10360]
  Myo10A (111253520): unconventional myosin-XV-like isoform X1 [K10361]
  111253124: uncharacterized protein LOC111253124 isoform X1 [K10362]
  111243470: myosin heavy chain, muscle-like isoform X1 [K17751]
  111248489: myosin heavy chain, muscle-like [K17751]
  zip (111245083): myosin heavy chain, non-muscle-like isoform X1 [K10352]
  Mlc-c (111245208): myosin-2 essential light chain-like [K12751]
  111249380: myosin-2 essential light chain-like [K12751]
  111251557: myosin regulatory light chain 2-like [K12754]
  sqh (111244464): myosin regulatory light chain 12B-like [K12757]
  111243218: actin-5C [K05692]
  111246368: actin, clone 403-like [K05692]
  111246370: actin, clone 403-like [K05692]
  111246371: actin, clone 403-like [K05692]
  111248271: actin, clone 403-like [K05692]
  111248580: actin, cytoplasmic 3-like [K05692]
  111245091: troponin T-like isoform X1 [K12046]
  up (111247563): troponin T-like [K12046]
  Tm1 (111250656): tropomyosin isoform X1 [K10373]

This pathway is Motor proteins - Varroa destructor (honeybee mite).
KEGG pathway vde04814
Class: Cellular Processes > Cell motility
